Protein homeostasis > ubiquitin-proteasome system > ubiquitin-fold protein conjugation > ubiquitin conjugation (ubiquitylation) > ubiquitin-ligase E3 activities > RBR-type E3 ligase activities > E3 ubiquitin ligase (RBR-Helicase)
Cardamine hirsuta, MapMan bin assignment (PLAZA 5.0)

Identifier: 19.2.2.1.4.4.3
Parent bin: Protein homeostasis > ubiquitin-proteasome system > ubiquitin-fold protein conjugation > ubiquitin conjugation (ubiquitylation) > ubiquitin-ligase E3 activities > RBR-type E3 ligase activities

Genes assigned to this bin (1):
- CARHR202930
